nonaprenyl diphosphate biosynthesis I

Organism: Panicum hallii
Source: PhalliiCyc enzyme list, placed on PMN pathways by enzyme name (computationally predicted pathway/genome database)

Reactions in order:
1. geranyl diphosphate + 7 3-methylbut-3-en-1-yl diphosphate => all-trans-nonaprenyl diphosphate + 7 diphosphate (EC 2.5.1.84; TRANS-OCTAPRENYLTRANSTRANSFERASE-RXN)
   enzyme: solanesyl diphosphate synthase, encoded by Pahal.3G165200, Pahal.3G355400, Pahal.4G044700

Genes (3): Pahal.3G165200, Pahal.3G355400, Pahal.4G044700

Identifier: PWY-5805
Synonyms: solanesyl diphosphate biosynthesis; solanesyl pyrophosphate biosynthesis
Pathway class: All-trans Polyprenyl Diphosphate Biosynthesis
Part of: superpathway of plastoquinol biosynthesis
Linked pathways: all-trans-nonaprenyl diphosphate -> demethylmenaquinol-9 biosynthesis; all-trans-nonaprenyl diphosphate -> demethylmenaquinol-9 biosynthesis
Evidence in the reference record: experimental

Summary (from the reference record of this pathway):
Summary from MetaCyc: Isoprenoids are among the most diverse and widely distributed natural compounds. They include both essential products (sterols, quinones, prenylated proteins, chlorophylls) and secondary metabolites (plant terpenoids and hormones) [PMID 15024605]. In this pathway geranyl diphosphate and multiple units of isopentenyl diphosphate (IPP) undergo a series of polymerizations to form a polyisoprenoid chain of nine units, known as all-trans-nonaprenyl diphosphate or solanesyl diphosphate. The sequential addition of isoprenyl units to geranyl diphosphate is performed by polyprenyl diphosphate synthase enzymes such as the Rhodobacter capsulatus enzyme solanesyl diphosphate synthase. Isoprenoid units are added to a maximal length that is determined by the specific enzyme. Most organisms generate polyprenyl chains of predominantly one length. Once completed, the polyprenyl chain is incorporated into other molecules, such as quinones. On the other hand, the enzyme that attaches the polyprenyl chain to the quinone precursor molecule does not have a preference towards a particular length. Thus, the length of the polyprenyl chain in the mature quinone molecule is determined by the predominant polyprenyl diphosphate synthase enzyme of the organism. Quinones with nine isoprenyl units in the side chains are very common. They are the predominant form of plastoquinones, found in green plants and cyanobacteria, and are the major quinones in some large Gram-negative and Gram-positive genera, including the Pseudomonads and the Streptococci. For a review detailing the distribution of polyprenyl chain length in different bacteria, see [PMID 7022156]. Nine-isoprenyl quinones are also found in many animals, including the rat.
